Regulon: evm.TU.supercontig_84.59 targets (part 1 of 2)
Species: Carica papaya
Database: PlantRegMap
Method: promoter scan with the factor's binding motif, no further support

Genes with the motif in their promoter (1307):
evm.TU.contig_26967, evm.TU.contig_27558, evm.TU.contig_28458, evm.TU.contig_29560, evm.TU.contig_29990, evm.TU.contig_30403, evm.TU.contig_30474, evm.TU.contig_30554, evm.TU.contig_30574, evm.TU.contig_31346, evm.TU.contig_31416, evm.TU.contig_32334, evm.TU.contig_32357, evm.TU.contig_32791, evm.TU.contig_32909, evm.TU.contig_33013, evm.TU.contig_33015, evm.TU.contig_33094, evm.TU.contig_33369, evm.TU.contig_33949, evm.TU.contig_34042, evm.TU.contig_34278, evm.TU.contig_34370, evm.TU.contig_34419, evm.TU.contig_34800,
evm.TU.contig_34984, evm.TU.contig_35056, evm.TU.contig_35265, evm.TU.contig_35339, evm.TU.contig_35439, evm.TU.contig_35483, evm.TU.contig_35562, evm.TU.contig_35704, evm.TU.contig_36032, evm.TU.contig_36167, evm.TU.contig_36464, evm.TU.contig_36664, evm.TU.contig_36712, evm.TU.contig_37165, evm.TU.contig_37468, evm.TU.contig_37833, evm.TU.contig_37886, evm.TU.contig_38263, evm.TU.contig_38275, evm.TU.contig_38535, evm.TU.contig_38719, evm.TU.contig_39138, evm.TU.contig_39165, evm.TU.contig_39303, evm.TU.contig_39332,
evm.TU.contig_39412, evm.TU.contig_39806, evm.TU.contig_39990, evm.TU.contig_40094, evm.TU.contig_40192, evm.TU.contig_40355, evm.TU.contig_40578, evm.TU.contig_40737, evm.TU.contig_40915, evm.TU.contig_40955, evm.TU.contig_41041, evm.TU.contig_41265, evm.TU.contig_41408, evm.TU.contig_41481, evm.TU.contig_41991, evm.TU.contig_42840, evm.TU.contig_42909, evm.TU.contig_43016, evm.TU.contig_43064, evm.TU.contig_43128, evm.TU.contig_43441, evm.TU.contig_43917, evm.TU.contig_44539, evm.TU.contig_45941, evm.TU.contig_45992,
evm.TU.contig_46004, evm.TU.contig_46251, evm.TU.contig_46939, evm.TU.contig_46940, evm.TU.contig_47211, evm.TU.contig_47553, evm.TU.contig_47637, evm.TU.contig_47657, evm.TU.contig_47681, evm.TU.contig_47774, evm.TU.supercontig_0.101, evm.TU.supercontig_0.112, evm.TU.supercontig_0.123, evm.TU.supercontig_0.161, evm.TU.supercontig_0.170, evm.TU.supercontig_0.31, evm.TU.supercontig_0.35, evm.TU.supercontig_0.7, evm.TU.supercontig_0.73, evm.TU.supercontig_1.100, evm.TU.supercontig_1.108, evm.TU.supercontig_1.135, evm.TU.supercontig_1.163, evm.TU.supercontig_1.180, evm.TU.supercontig_1.197,
evm.TU.supercontig_1.220, evm.TU.supercontig_1.222, evm.TU.supercontig_1.224, evm.TU.supercontig_1.247, evm.TU.supercontig_1.249, evm.TU.supercontig_1.256, evm.TU.supercontig_1.267, evm.TU.supercontig_1.273, evm.TU.supercontig_1.283, evm.TU.supercontig_1.300, evm.TU.supercontig_1.310, evm.TU.supercontig_1.317, evm.TU.supercontig_1.356, evm.TU.supercontig_1.374, evm.TU.supercontig_1.410, evm.TU.supercontig_1.50, evm.TU.supercontig_1.80, evm.TU.supercontig_10.103, evm.TU.supercontig_10.133, evm.TU.supercontig_10.157, evm.TU.supercontig_10.207, evm.TU.supercontig_10.211, evm.TU.supercontig_10.213, evm.TU.supercontig_10.215, evm.TU.supercontig_10.220,
evm.TU.supercontig_10.227, evm.TU.supercontig_10.264, evm.TU.supercontig_10.96, evm.TU.supercontig_100.7, evm.TU.supercontig_101.21, evm.TU.supercontig_101.33, evm.TU.supercontig_101.36, evm.TU.supercontig_101.7, evm.TU.supercontig_102.23, evm.TU.supercontig_103.73, evm.TU.supercontig_104.105, evm.TU.supercontig_104.44, evm.TU.supercontig_104.65, evm.TU.supercontig_1042.1, evm.TU.supercontig_105.1, evm.TU.supercontig_105.11, evm.TU.supercontig_1056.1, evm.TU.supercontig_106.100, evm.TU.supercontig_106.116, evm.TU.supercontig_106.78, evm.TU.supercontig_106.84, evm.TU.supercontig_106.91, evm.TU.supercontig_107.122, evm.TU.supercontig_107.13, evm.TU.supercontig_107.14,
evm.TU.supercontig_107.18, evm.TU.supercontig_107.27, evm.TU.supercontig_107.63, evm.TU.supercontig_107.91, evm.TU.supercontig_108.29, evm.TU.supercontig_108.38, evm.TU.supercontig_108.66, evm.TU.supercontig_1086.3, evm.TU.supercontig_109.2, evm.TU.supercontig_109.22, evm.TU.supercontig_109.5, evm.TU.supercontig_11.116, evm.TU.supercontig_11.126, evm.TU.supercontig_11.147, evm.TU.supercontig_11.164, evm.TU.supercontig_11.25, evm.TU.supercontig_11.99, evm.TU.supercontig_110.26, evm.TU.supercontig_110.29, evm.TU.supercontig_110.34, evm.TU.supercontig_1107.1, evm.TU.supercontig_111.16, evm.TU.supercontig_111.19, evm.TU.supercontig_111.41, evm.TU.supercontig_111.5,
evm.TU.supercontig_111.52, evm.TU.supercontig_112.30, evm.TU.supercontig_112.41, evm.TU.supercontig_112.80, evm.TU.supercontig_112.90, evm.TU.supercontig_113.66, evm.TU.supercontig_113.8, evm.TU.supercontig_115.13, evm.TU.supercontig_115.28, evm.TU.supercontig_115.31, evm.TU.supercontig_115.54, evm.TU.supercontig_116.45, evm.TU.supercontig_117.29, evm.TU.supercontig_117.65, evm.TU.supercontig_117.66, evm.TU.supercontig_117.81, evm.TU.supercontig_117.87, evm.TU.supercontig_117.93, evm.TU.supercontig_118.29, evm.TU.supercontig_119.10, evm.TU.supercontig_119.7, evm.TU.supercontig_119.89, evm.TU.supercontig_119.90, evm.TU.supercontig_12.139, evm.TU.supercontig_12.163,
evm.TU.supercontig_12.199, evm.TU.supercontig_12.248, evm.TU.supercontig_12.249, evm.TU.supercontig_12.294, evm.TU.supercontig_12.37, evm.TU.supercontig_12.58, evm.TU.supercontig_12.71, evm.TU.supercontig_12.72, evm.TU.supercontig_12.77, evm.TU.supercontig_120.2, evm.TU.supercontig_120.55, evm.TU.supercontig_1210.1, evm.TU.supercontig_1210.3, evm.TU.supercontig_122.20, evm.TU.supercontig_123.19, evm.TU.supercontig_123.22, evm.TU.supercontig_123.23, evm.TU.supercontig_123.3, evm.TU.supercontig_123.34, evm.TU.supercontig_123.4, evm.TU.supercontig_123.41, evm.TU.supercontig_123.50, evm.TU.supercontig_123.52, evm.TU.supercontig_1230.1, evm.TU.supercontig_124.22,
evm.TU.supercontig_1246.1, evm.TU.supercontig_125.48, evm.TU.supercontig_125.7, evm.TU.supercontig_126.18, evm.TU.supercontig_126.23, evm.TU.supercontig_127.42, evm.TU.supercontig_128.19, evm.TU.supercontig_128.25, evm.TU.supercontig_128.4, evm.TU.supercontig_128.41, evm.TU.supercontig_128.44, evm.TU.supercontig_128.62, evm.TU.supercontig_128.72, evm.TU.supercontig_1288.2, evm.TU.supercontig_129.14, evm.TU.supercontig_129.47, evm.TU.supercontig_129.56, evm.TU.supercontig_129.69, evm.TU.supercontig_13.111, evm.TU.supercontig_13.143, evm.TU.supercontig_13.148, evm.TU.supercontig_13.17, evm.TU.supercontig_13.190, evm.TU.supercontig_13.199, evm.TU.supercontig_13.203,
evm.TU.supercontig_13.205, evm.TU.supercontig_13.21, evm.TU.supercontig_13.245, evm.TU.supercontig_13.264, evm.TU.supercontig_13.270, evm.TU.supercontig_13.289, evm.TU.supercontig_13.296, evm.TU.supercontig_13.298, evm.TU.supercontig_13.78, evm.TU.supercontig_13.8, evm.TU.supercontig_13.86, evm.TU.supercontig_130.18, evm.TU.supercontig_130.32, evm.TU.supercontig_130.73, evm.TU.supercontig_1301.1, evm.TU.supercontig_131.10, evm.TU.supercontig_131.14, evm.TU.supercontig_131.18, evm.TU.supercontig_131.24, evm.TU.supercontig_131.54, evm.TU.supercontig_131.57, evm.TU.supercontig_131.60, evm.TU.supercontig_131.61, evm.TU.supercontig_131.79, evm.TU.supercontig_131.82,
evm.TU.supercontig_132.13, evm.TU.supercontig_132.31, evm.TU.supercontig_132.40, evm.TU.supercontig_132.49, evm.TU.supercontig_132.52, evm.TU.supercontig_132.60, evm.TU.supercontig_132.63, evm.TU.supercontig_132.76, evm.TU.supercontig_133.10, evm.TU.supercontig_133.27, evm.TU.supercontig_1332.1, evm.TU.supercontig_1345.1, evm.TU.supercontig_1348.2, evm.TU.supercontig_135.1, evm.TU.supercontig_135.36, evm.TU.supercontig_1351.1, evm.TU.supercontig_136.31, evm.TU.supercontig_136.37, evm.TU.supercontig_136.38, evm.TU.supercontig_136.39, evm.TU.supercontig_136.5, evm.TU.supercontig_136.7, evm.TU.supercontig_137.3, evm.TU.supercontig_138.14, evm.TU.supercontig_138.29,
evm.TU.supercontig_138.38, evm.TU.supercontig_139.71, evm.TU.supercontig_14.13, evm.TU.supercontig_14.132, evm.TU.supercontig_14.14, evm.TU.supercontig_14.156, evm.TU.supercontig_14.173, evm.TU.supercontig_14.174, evm.TU.supercontig_14.260, evm.TU.supercontig_14.261, evm.TU.supercontig_14.32, evm.TU.supercontig_14.5, evm.TU.supercontig_14.53, evm.TU.supercontig_14.7, evm.TU.supercontig_14.70, evm.TU.supercontig_140.25, evm.TU.supercontig_140.50, evm.TU.supercontig_140.52, evm.TU.supercontig_141.17, evm.TU.supercontig_142.30, evm.TU.supercontig_142.44, evm.TU.supercontig_142.54, evm.TU.supercontig_145.24, evm.TU.supercontig_146.1, evm.TU.supercontig_146.17,
evm.TU.supercontig_146.31, evm.TU.supercontig_1461.3, evm.TU.supercontig_147.14, evm.TU.supercontig_1476.2, evm.TU.supercontig_148.14, evm.TU.supercontig_148.36, evm.TU.supercontig_149.2, evm.TU.supercontig_149.20, evm.TU.supercontig_149.7, evm.TU.supercontig_15.1, evm.TU.supercontig_15.110, evm.TU.supercontig_15.111, evm.TU.supercontig_15.128, evm.TU.supercontig_15.145, evm.TU.supercontig_15.75, evm.TU.supercontig_150.20, evm.TU.supercontig_150.22, evm.TU.supercontig_150.27, evm.TU.supercontig_150.29, evm.TU.supercontig_150.36, evm.TU.supercontig_150.60, evm.TU.supercontig_1500.1, evm.TU.supercontig_151.32, evm.TU.supercontig_151.38, evm.TU.supercontig_151.45,
evm.TU.supercontig_151.52, evm.TU.supercontig_151.7, evm.TU.supercontig_1512.3, evm.TU.supercontig_152.10, evm.TU.supercontig_152.17, evm.TU.supercontig_152.19, evm.TU.supercontig_152.22, evm.TU.supercontig_1539.2, evm.TU.supercontig_154.10, evm.TU.supercontig_157.14, evm.TU.supercontig_157.20, evm.TU.supercontig_157.24, evm.TU.supercontig_157.25, evm.TU.supercontig_157.32, evm.TU.supercontig_157.59, evm.TU.supercontig_157.71, evm.TU.supercontig_158.12, evm.TU.supercontig_159.8, evm.TU.supercontig_16.102, evm.TU.supercontig_16.11, evm.TU.supercontig_16.151, evm.TU.supercontig_16.165, evm.TU.supercontig_16.169, evm.TU.supercontig_16.176, evm.TU.supercontig_16.193,
evm.TU.supercontig_16.23, evm.TU.supercontig_16.38, evm.TU.supercontig_16.5, evm.TU.supercontig_16.62, evm.TU.supercontig_16.90, evm.TU.supercontig_160.18, evm.TU.supercontig_160.19, evm.TU.supercontig_161.13, evm.TU.supercontig_161.18, evm.TU.supercontig_162.24, evm.TU.supercontig_162.42, evm.TU.supercontig_162.6, evm.TU.supercontig_163.28, evm.TU.supercontig_165.15, evm.TU.supercontig_165.17, evm.TU.supercontig_167.26, evm.TU.supercontig_168.3, evm.TU.supercontig_168.7, evm.TU.supercontig_168.9, evm.TU.supercontig_169.2, evm.TU.supercontig_169.28, evm.TU.supercontig_1696.2, evm.TU.supercontig_17.1, evm.TU.supercontig_17.104, evm.TU.supercontig_17.121,
evm.TU.supercontig_17.126, evm.TU.supercontig_17.138, evm.TU.supercontig_17.176, evm.TU.supercontig_17.198, evm.TU.supercontig_17.199, evm.TU.supercontig_17.62, evm.TU.supercontig_17.89, evm.TU.supercontig_170.10, evm.TU.supercontig_170.16, evm.TU.supercontig_170.20, evm.TU.supercontig_170.25, evm.TU.supercontig_170.36, evm.TU.supercontig_170.49, evm.TU.supercontig_170.51, evm.TU.supercontig_1715.1, evm.TU.supercontig_173.10, evm.TU.supercontig_173.18, evm.TU.supercontig_175.28, evm.TU.supercontig_177.18, evm.TU.supercontig_178.13, evm.TU.supercontig_178.14, evm.TU.supercontig_178.30, evm.TU.supercontig_178.35, evm.TU.supercontig_18.104, evm.TU.supercontig_18.106,
evm.TU.supercontig_18.109, evm.TU.supercontig_18.116, evm.TU.supercontig_18.117, evm.TU.supercontig_18.13, evm.TU.supercontig_18.132, evm.TU.supercontig_18.158, evm.TU.supercontig_18.175, evm.TU.supercontig_18.59, evm.TU.supercontig_18.6, evm.TU.supercontig_18.90, evm.TU.supercontig_180.12, evm.TU.supercontig_180.19, evm.TU.supercontig_180.30, evm.TU.supercontig_180.31, evm.TU.supercontig_181.12, evm.TU.supercontig_181.25, evm.TU.supercontig_182.5, evm.TU.supercontig_183.35, evm.TU.supercontig_1838.1, evm.TU.supercontig_184.2, evm.TU.supercontig_185.5, evm.TU.supercontig_186.8, evm.TU.supercontig_186.9, evm.TU.supercontig_187.27, evm.TU.supercontig_188.16,
evm.TU.supercontig_188.28, evm.TU.supercontig_188.29, evm.TU.supercontig_188.30, evm.TU.supercontig_1882.1, evm.TU.supercontig_189.25, evm.TU.supercontig_189.34, evm.TU.supercontig_189.35, evm.TU.supercontig_19.119, evm.TU.supercontig_19.123, evm.TU.supercontig_19.139, evm.TU.supercontig_19.142, evm.TU.supercontig_19.153, evm.TU.supercontig_19.173, evm.TU.supercontig_19.186, evm.TU.supercontig_19.193, evm.TU.supercontig_19.201, evm.TU.supercontig_19.238, evm.TU.supercontig_19.265, evm.TU.supercontig_19.28, evm.TU.supercontig_19.280, evm.TU.supercontig_19.29, evm.TU.supercontig_19.37, evm.TU.supercontig_19.58, evm.TU.supercontig_19.81, evm.TU.supercontig_190.19,
evm.TU.supercontig_190.21, evm.TU.supercontig_190.32, evm.TU.supercontig_193.9, evm.TU.supercontig_1938.2, evm.TU.supercontig_194.4, evm.TU.supercontig_194.8, evm.TU.supercontig_1943.1, evm.TU.supercontig_196.1, evm.TU.supercontig_197.18, evm.TU.supercontig_198.11, evm.TU.supercontig_198.23, evm.TU.supercontig_198.8, evm.TU.supercontig_199.17, evm.TU.supercontig_199.18, evm.TU.supercontig_199.20, evm.TU.supercontig_199.23, evm.TU.supercontig_2.123, evm.TU.supercontig_2.134, evm.TU.supercontig_2.141, evm.TU.supercontig_2.148, evm.TU.supercontig_2.151, evm.TU.supercontig_2.160, evm.TU.supercontig_2.161, evm.TU.supercontig_2.201, evm.TU.supercontig_2.248,
evm.TU.supercontig_2.250, evm.TU.supercontig_2.290, evm.TU.supercontig_2.293, evm.TU.supercontig_2.296, evm.TU.supercontig_2.297, evm.TU.supercontig_2.308, evm.TU.supercontig_2.312, evm.TU.supercontig_2.320, evm.TU.supercontig_2.353, evm.TU.supercontig_2.36, evm.TU.supercontig_2.364, evm.TU.supercontig_2.368, evm.TU.supercontig_2.410, evm.TU.supercontig_2.434, evm.TU.supercontig_2.55, evm.TU.supercontig_2.69, evm.TU.supercontig_2.88, evm.TU.supercontig_2.93, evm.TU.supercontig_2.95, evm.TU.supercontig_20.122, evm.TU.supercontig_20.158, evm.TU.supercontig_20.160, evm.TU.supercontig_20.162, evm.TU.supercontig_20.170, evm.TU.supercontig_20.202,
evm.TU.supercontig_20.227, evm.TU.supercontig_20.66, evm.TU.supercontig_20.92, evm.TU.supercontig_200.29, evm.TU.supercontig_200.5, evm.TU.supercontig_201.4, evm.TU.supercontig_201.8, evm.TU.supercontig_2016.1, evm.TU.supercontig_202.12, evm.TU.supercontig_203.9, evm.TU.supercontig_205.4, evm.TU.supercontig_205.5, evm.TU.supercontig_206.6, evm.TU.supercontig_207.1, evm.TU.supercontig_207.18, evm.TU.supercontig_2070.1, evm.TU.supercontig_209.28, evm.TU.supercontig_209.29, evm.TU.supercontig_209.31, evm.TU.supercontig_21.101, evm.TU.supercontig_21.108, evm.TU.supercontig_21.122, evm.TU.supercontig_21.128, evm.TU.supercontig_21.131, evm.TU.supercontig_21.14,
evm.TU.supercontig_21.152, evm.TU.supercontig_21.158, evm.TU.supercontig_21.162, evm.TU.supercontig_21.182, evm.TU.supercontig_21.202, evm.TU.supercontig_21.214, evm.TU.supercontig_21.240, evm.TU.supercontig_21.241, evm.TU.supercontig_21.242, evm.TU.supercontig_21.42, evm.TU.supercontig_21.45, evm.TU.supercontig_21.46, evm.TU.supercontig_21.55, evm.TU.supercontig_21.57, evm.TU.supercontig_21.76, evm.TU.supercontig_21.79, evm.TU.supercontig_210.5, evm.TU.supercontig_2104.1, evm.TU.supercontig_211.15, evm.TU.supercontig_213.9, evm.TU.supercontig_214.12, evm.TU.supercontig_216.12, evm.TU.supercontig_216.2, evm.TU.supercontig_216.26, evm.TU.supercontig_217.20,
evm.TU.supercontig_219.1, evm.TU.supercontig_22.14, evm.TU.supercontig_221.14, evm.TU.supercontig_221.3, evm.TU.supercontig_221.4, evm.TU.supercontig_222.16, evm.TU.supercontig_222.8, evm.TU.supercontig_223.13, evm.TU.supercontig_2261.2, evm.TU.supercontig_227.2, evm.TU.supercontig_229.12, evm.TU.supercontig_229.15, evm.TU.supercontig_2298.2, evm.TU.supercontig_2298.3, evm.TU.supercontig_23.107, evm.TU.supercontig_23.109, evm.TU.supercontig_23.65, evm.TU.supercontig_2306.1, evm.TU.supercontig_231.8, evm.TU.supercontig_233.21, evm.TU.supercontig_235.11, evm.TU.supercontig_235.13, evm.TU.supercontig_235.15, evm.TU.supercontig_236.1, evm.TU.supercontig_2373.1,
evm.TU.supercontig_2373.2, evm.TU.supercontig_239.1, evm.TU.supercontig_24.12, evm.TU.supercontig_24.28, evm.TU.supercontig_24.30, evm.TU.supercontig_24.36, evm.TU.supercontig_24.61, evm.TU.supercontig_240.2, evm.TU.supercontig_244.11, evm.TU.supercontig_2461.1, evm.TU.supercontig_25.150, evm.TU.supercontig_25.160, evm.TU.supercontig_25.199, evm.TU.supercontig_25.209, evm.TU.supercontig_25.25, evm.TU.supercontig_25.74, evm.TU.supercontig_25.89, evm.TU.supercontig_25.9, evm.TU.supercontig_25.90, evm.TU.supercontig_250.10, evm.TU.supercontig_250.11, evm.TU.supercontig_250.8, evm.TU.supercontig_2589.1, evm.TU.supercontig_259.2, evm.TU.supercontig_259.9,
evm.TU.supercontig_26.10, evm.TU.supercontig_26.156, evm.TU.supercontig_26.159, evm.TU.supercontig_26.164, evm.TU.supercontig_26.18, evm.TU.supercontig_26.184, evm.TU.supercontig_26.187, evm.TU.supercontig_26.206, evm.TU.supercontig_26.232, evm.TU.supercontig_26.233, evm.TU.supercontig_26.257, evm.TU.supercontig_26.258, evm.TU.supercontig_26.265, evm.TU.supercontig_26.271, evm.TU.supercontig_26.294, evm.TU.supercontig_26.31, evm.TU.supercontig_26.315, evm.TU.supercontig_26.317, evm.TU.supercontig_26.4, evm.TU.supercontig_26.54, evm.TU.supercontig_26.79, evm.TU.supercontig_26.8, evm.TU.supercontig_26.82, evm.TU.supercontig_26.98, evm.TU.supercontig_26.99,
evm.TU.supercontig_2600.1, evm.TU.supercontig_2603.1, evm.TU.supercontig_2639.1, evm.TU.supercontig_27.114, evm.TU.supercontig_27.115, evm.TU.supercontig_27.116, evm.TU.supercontig_27.141, evm.TU.supercontig_27.157, evm.TU.supercontig_27.171, evm.TU.supercontig_27.189, evm.TU.supercontig_27.2, evm.TU.supercontig_27.216, evm.TU.supercontig_27.23, evm.TU.supercontig_27.236, evm.TU.supercontig_27.249, evm.TU.supercontig_27.61, evm.TU.supercontig_27.90, evm.TU.supercontig_272.2, evm.TU.supercontig_273.3, evm.TU.supercontig_273.5, evm.TU.supercontig_2736.1, evm.TU.supercontig_274.4, evm.TU.supercontig_277.10, evm.TU.supercontig_279.6, evm.TU.supercontig_28.143
